Glycolysis / Gluconeogenesis in Vibrio mexicanus CAIM 1540
Subsystem of EMBL GEMs Vibrio mexicanus CAIM 1540, a genome-scale metabolic model of Vibrio mexicanus CAIM 1540. It holds 20 reactions and 27 genes.
The model file names no subsystems; reactions are grouped by the subsystem or pathway that their identifiers have in BiGG, VMH, KEGG or MetaCyc, so a group may be only a fragment of its pathway.

reaction | equation | compartment | EC | gene rule | PMID
Alcohol dehydrogenase (ethanol, NADP) | Ethanol + NADP+ <-> Acetaldehyde + H+ + NADPH | cytosol | 1.1.1.1, 1.1.1.184, 1.1.1.2 | WP_047044320.1 | -
Enolase | D-Glycerate 2-phosphate <-> H2O + Phosphoenolpyruvate | cytosol | 4.2.1.11 | - | -
Pyruvate kinase | ADP + H+ + Phosphoenolpyruvate -> ATP + Pyruvate | cytosol | 2.7.1.40 | WP_047045460.1 or WP_047046682.1 | -
L-lactate dehydrogenase | L-Lactate + NAD+ <-> H+ + NADH + Pyruvate | cytosol | 1.1.1.27 | WP_047045755.1 | -
Pyruvate dehydrogenase | CoA + NAD+ + Pyruvate -> Acetyl-CoA + CO2 + NADH | cytosol | 2.3.1.12 | WP_047049840.1 and WP_047049841.1 and WP_047049842.1 | -
Phosphoenolpyruvate synthase | ATP + H2O + Pyruvate -> AMP + 2 H+ + Phosphoenolpyruvate + Phosphate | cytosol | 2.7.9.2 | WP_047047265.1 | -
Phosphoglycerate mutase | D-Glycerate 2-phosphate <-> 3-Phospho-D-glycerate | cytosol | 5.4.2.12 | WP_047042762.1 or WP_047048981.1 | -
Phosphoglycerate kinase | 3-Phospho-D-glycerate + ATP <-> 3-Phospho-D-glyceroyl phosphate + ADP | cytosol | 2.7.2.3 | WP_047045474.1 | -
Glyceraldehyde-3-phosphate dehydrogenase | Glyceraldehyde 3-phosphate + NAD+ + Phosphate <-> 3-Phospho-D-glyceroyl phosphate + H+ + NADH | cytosol | 1.2.1.59 | WP_047042239.1 or WP_047046765.1 or WP_047048896.1 | -
Fructose-bisphosphate aldolase | D-Fructose 1,6-bisphosphate <-> Dihydroxyacetone phosphate + Glyceraldehyde 3-phosphate | cytosol | 4.1.2.13 | WP_047045471.1 | -
Fructose-bisphosphatase | D-Fructose 1,6-bisphosphate + H2O -> D-Fructose 6-phosphate + Phosphate | cytosol | 3.1.3.11 | WP_047047373.1 | -
Phosphofructokinase | ATP + D-Fructose 6-phosphate -> ADP + D-Fructose 1,6-bisphosphate + H+ | cytosol | 2.7.1.11 | WP_047044121.1 | -
Glucose-6-phosphate isomerase | D-Glucose 6-phosphate <-> D-Fructose 6-phosphate | cytosol | 5.3.1.9 | WP_047045824.1 | -
Glucose-6-phosphate phosphatase | D-Glucose 6-phosphate + H2O -> D-Glucose + Phosphate | cytosol | 3.1.3.9 | WP_047044312.1 | -
Hexokinase (D-glucose:ATP) | ATP + D-Glucose -> ADP + D-Glucose 6-phosphate + H+ | cytosol | 2.7.1.2 | WP_047045070.1 or WP_047046702.1 or WP_047046927.1 | -
1,4-alpha-glucan branching enzyme (glycogen -> bglycogen) | Glycogen -> Branching glycogen | cytosol | 2.4.1.18 | WP_047043235.1 | -
Glycogen phosphorylase | Branching glycogen + Phosphate -> D-Glucose 1-phosphate | cytosol | 2.4.1.1 | WP_047043238.1 | -
Glucose-1-phosphate adenylyltransferase | ATP + D-Glucose 1-phosphate + H+ -> ADPglucose + Diphosphate | cytosol | 2.7.7.27 | WP_047043507.1 or WP_047044734.1 | -
Glycogen synthase (ADPGlc) | ADPglucose -> ADP + Glycogen + H+ | cytosol | 2.4.1.21 | WP_047043510.1 | -
Glycogen phosphorylase | Glycogen + Phosphate -> D-Glucose 1-phosphate | cytosol | - | WP_047043235.1 or WP_047043238.1 | -